UDP-alpha-D-glucuronate biosynthesis in Gemmata obscuriglobus

Class: Nucleotide-sugar biosynthesis. Proteins placed by automatic annotation (unreviewed entries).

Sub-pathway: UDP-alpha-D-glucuronate from UDP-alpha-D-glucose
Step 1 of 1: UDP-glucose 6-dehydrogenase (EC 1.1.1.22). Genes: C1280_12750 (A0A2Z3GTQ4), C1280_13940 (A0A2Z3H8F4)
  UDP-alpha-D-glucose + 2 NAD(+) + H2O = UDP-alpha-D-glucuronate + 2 NADH + 3 H(+) [RHEA:23596]
